Riboflavin biosynthesis in Coleophoma crateriformis

Class: Cofactor biosynthesis. Proteins placed by automatic annotation (unreviewed entries).

Sub-pathway: 2-hydroxy-3-oxobutyl phosphate from D-ribulose 5-phosphate
Step 1 of 1: 3,4-dihydroxy-2-butanone-4-phosphate synthase (EC 4.1.99.12). Genes: BP5796_00426 (A0A3D8T7W1)
  D-ribulose 5-phosphate = (2S)-2-hydroxy-3-oxobutyl phosphate + formate + H(+) [RHEA:18457]

Sub-pathway: riboflavin from 2-hydroxy-3-oxobutyl phosphate and 5-amino-6-(D-ribitylamino)uracil
Step 1 of 2: 6,7-dimethyl-8-ribityllumazine synthase (EC 2.5.1.78). Genes: BP5796_07527 (A0A3D8RJ66)
  (2S)-2-hydroxy-3-oxobutyl phosphate + 5-amino-6-(D-ribitylamino)uracil = 6,7-dimethyl-8-(1-D-ribityl)lumazine + phosphate + 2 H2O + H(+) [RHEA:26152]
